AGORA2 Carnobacterium maltaromaticum ATCC 35586: Pentose phosphate pathway
Organism: Carnobacterium maltaromaticum ATCC 35586
20 reactions and 21 genes.

1. Deoxyribokinase, EC 2.7.1.15
   ATP + 2-deoxy-D-ribose => 2-deoxy-D-ribose 5-phosphate(2-) + ADP + proton  (cytosol)
   Genes: KQG_RS0105540

2. 2-Deoxy-D-ribose-5-phosphate acetaldehyde-lyase, EC 4.1.2.4
   2-deoxy-D-ribose 5-phosphate(2-) <=> Acetaldehyde + Glyceraldehyde 3-phosphate  (cytosol)
   Genes: KQG_RS0105885 or KQG_RS0113905

3. 2-dehydro-3-deoxy-D-gluconate-6-phosphate, EC 4.1.2.14
   2-Dehydro-3-deoxy-D-gluconate 6-phosphate <=> Glyceraldehyde 3-phosphate + Pyruvate  (cytosol)
   Genes: KQG_RS0111455 and (KQG_RS0111455 or KQG_RS0116120)

4. Transaldolase, EC 2.2.1.2
   Glyceraldehyde 3-phosphate + Sedoheptulose 7-phosphate <=> D-Erythrose 4-phosphate + D-Fructose 6-phosphate  (cytosol)
   Genes: KQG_RS0113105

5. Sedoheptulose 1,7-bisphosphate D-glyceraldehyde-3-phosphate-lyase, EC 4.1.2.13
   Sedoheptulose 1,7-bisphosphate <=> Dihydroxyacetone phosphate + D-Erythrose 4-phosphate  (cytosol)
   Genes: KQG_RS0103910 or KQG_RS0101440

6. Transketolase, EC 2.2.1.1
   D-Erythrose 4-phosphate + D-xylulose 5-phosphate(2-) <=> D-Fructose 6-phosphate + Glyceraldehyde 3-phosphate  (cytosol)
   Genes: KQG_RS0111195

7. Transketolase, EC 2.2.1.1
   alpha-D-Ribose 5-phosphate + D-xylulose 5-phosphate(2-) <=> Glyceraldehyde 3-phosphate + Sedoheptulose 7-phosphate  (cytosol)
   Genes: KQG_RS0111195

8. ATPSedoheptulose 7-phosphate 1-phosphotransferase, EC 2.7.1.11
   ATP + Sedoheptulose 7-phosphate => ADP + proton + Sedoheptulose 1,7-bisphosphate  (cytosol)
   Genes: KQG_RS0101755

9. 2-Deoxy-D-Ribose 1-Phosphate 1, 5-Phosphomutase Ec:5.4.2.7
   2-Deoxy-D-ribose 1-phosphate <=> 2-deoxy-D-ribose 5-phosphate(2-)  (cytosol)
   Genes: KQG_RS0101790 or KQG_RS0105920

10. beta-D-Glucose-6-phosphateNADP+ 1-oxoreductase, EC 1.1.1.49
   beta-D-glucose 6-phosphate + Nicotinamide adenine dinucleotide phosphate <=> 6-phospho-D-glucono-1,5-lactone + proton + Nicotinamide adenine dinucleotide phosphate - reduced  (cytosol)
   Genes: KQG_RS0115245

11. 6-Phosphogluconolactonase, EC 3.1.1.31
   6-phospho-D-glucono-1,5-lactone + Water => 6-Phospho-D-gluconate + proton  (cytosol)
   Genes: KQG_RS0116375

12. Phosphogluconate Dehydrogenase, EC 1.1.1.351, 1.1.1.44
   6-Phospho-D-gluconate + Nicotinamide adenine dinucleotide phosphate => Carbon dioxide + Nicotinamide adenine dinucleotide phosphate - reduced + D-ribulose 5-phosphate(2-)  (cytosol)
   Genes: KQG_RS0115855 or KQG_RS0114985

13. Ribulose 5-Phosphate 3-Epimerase, EC 5.1.3.1
   D-ribulose 5-phosphate(2-) <=> D-xylulose 5-phosphate(2-)  (cytosol)
   Genes: KQG_RS0100300

14. Ribose-5-Phosphate Isomerase, EC 5.3.1.6
   alpha-D-Ribose 5-phosphate <=> D-ribulose 5-phosphate(2-)  (cytosol)
   Genes: KQG_RS0115895

15. phosphogluconate dehydrogenase, NAD-dependent
   6-Phospho-D-gluconate + Nicotinamide adenine dinucleotide => Carbon dioxide + Nicotinamide adenine dinucleotide - reduced + D-ribulose 5-phosphate(2-)  (cytosol)
   Genes: KQG_RS0115855 or KQG_RS0114985

16. glucose 6-phosphate dehydrogenase
   D-Glucose 6-phosphate + Nicotinamide adenine dinucleotide phosphate => 6-phospho-D-glucono-1,5-lactone + proton + Nicotinamide adenine dinucleotide phosphate - reduced  (cytosol)
   Genes: KQG_RS0115245

17. gluconokinase, EC 2.7.1.12
   ATP + D-gluconate => 6-Phospho-D-gluconate + ADP + proton  (cytosol)
   Genes: KQG_RS0115860

18. Phosphopentomutase, EC 5.4.2.-, 5.4.2.2, 5.4.2.7
   alpha-D-Ribose 1-phosphate <=> alpha-D-Ribose 5-phosphate  (cytosol)
   Genes: KQG_RS0105920 or KQG_RS0101790

19. Phosphoribosylpyrophosphate Synthetase, EC 2.7.6.1
   ATP + alpha-D-Ribose 5-phosphate <=> AMP + proton + 5-Phospho-alpha-D-ribose 1-diphosphate  (cytosol)
   Genes: KQG_RS0109640 or KQG_RS0114290

20. Ribokinase, EC 2.7.1.15
   ATP + D-ribose => ADP + proton + alpha-D-Ribose 5-phosphate  (cytosol)
   Genes: KQG_RS0105540